# DNA damage response > homologous recombination repair (HR) > Smc5-Smc6 complex > NSE1-NSE3-NSE4 subcomplex > ubiquitin ligase component NSE1

Organism: Oryza sativa ssp. indica
Source: MapMan bin assignment (PLAZA 5.0)

Genes assigned to this bin (2):
- OsR498G1119363500.01
- OsR498G1220869900.01

Identifier: 14.3.6.2.2
Parent bin: DNA damage response > homologous recombination repair (HR) > Smc5-Smc6 complex > NSE1-NSE3-NSE4 subcomplex
